One subsystem of AGORA2 Lachnospiraceae nov ERR1022481, a genome-scale metabolic model of Lachnospiraceae nov ERR1022481, version 2.01: 6 reactions and 16 genes.
Reactions are grouped by the subsystem they have in other AGORA2 strains.

1. arabinotriose arabinosidase, EC 3.2.1.55
   Arabinotriose + 2 H2O → 3 L-arabinose  (extracellular)
   Genes: ERR1022481.contigs.RAST.CDS.2747 or ERR1022481.contigs.RAST.CDS.1724 or ERR1022481.contigs.RAST.CDS.200 or ERR1022481.contigs.RAST.CDS.1116 or ERR1022481.contigs.RAST.CDS.1057
   MetaNetX MNXR80461

2. a-galactosidase (stachyose), EC 3.2.1.22
   H2O + Stachyose ⇌ D-Galactose + Raffinose  (cytoplasm)
   Genes: ERR1022481.contigs.RAST.CDS.2131 or ERR1022481.contigs.RAST.CDS.826 or ERR1022481.contigs.RAST.CDS.1389 or ERR1022481.contigs.RAST.CDS.838 or ERR1022481.contigs.RAST.CDS.731
   MetaNetX MNXR35877

3. Raffinose galactohydrolase, EC 3.2.1.22
   H2O + Raffinose → D-Galactose + Sucrose  (cytoplasm)
   Genes: ERR1022481.contigs.RAST.CDS.826 or ERR1022481.contigs.RAST.CDS.1389 or ERR1022481.contigs.RAST.CDS.838 or ERR1022481.contigs.RAST.CDS.731 or ERR1022481.contigs.RAST.CDS.2131
   MetaNetX MNXR32322

4. sucrose hydrolyzing enzyme, EC 3.2.1.26
   H2O + Sucrose → D-Fructose + D-glucose  (cytoplasm)
   Genes: ERR1022481.contigs.RAST.CDS.938
   MetaNetX MNXR93687

5. raffinose hydrolyzing enzyme, EC 3.2.1.26
   H2O + Raffinose → D-Fructose + Melibiose  (cytoplasm)
   Genes: ERR1022481.contigs.RAST.CDS.1429 or ERR1022481.contigs.RAST.CDS.1434 or ERR1022481.contigs.RAST.CDS.199 or ERR1022481.contigs.RAST.CDS.851 or ERR1022481.contigs.RAST.CDS.1430
   MetaNetX MNXR84097

6. a-galactosidase (melibiose), EC 3.2.1.22
   H2O + Melibiose → D-Galactose + D-glucose  (cytoplasm)
   Genes: ERR1022481.contigs.RAST.CDS.2131 or ERR1022481.contigs.RAST.CDS.731 or ERR1022481.contigs.RAST.CDS.838 or ERR1022481.contigs.RAST.CDS.1389 or ERR1022481.contigs.RAST.CDS.826
   MetaNetX MNXR93706

Subsystem: Plant polysaccharide degradation